Clusters of the STRING functional association network
Organism: Parafannyhessea umbonata

Base-excision repair, and Xylose isomerase-like superfamily: ung, nfo, SDR84649.1, nth, SDS03837.1
Zinc-ribbon domain, and Nucleoside monophosphate phosphorylation: SDR65869.1, SDR66910.1, SDR83823.1, SDR83849.1, SDS03588.1, SDS03601.1
Mixed, incl. Valine, leucine and isoleucine biosynthesis, and 4Fe-4S ferredoxin, iron-sulphur binding, conserved site: SDR64898.1, SDR64908.1, SDR65034.1, cutC, cutD, SDR65112.1, SDR65322.1, fumC, SDR65991.1, SDR66178.1, SDR66851.1, SDR67525.1, SDR73721.1, SDR74109.1, SDR74727.1, SDR75323.1, SDR75352.1, pckA, SDR76092.1, SDR77627.1, SDR77645.1, SDR77668.1, SDR78723.1, SDR81296.1, SDR82055.1, SDR82331.1, SDR82374.1, SDR83008.1, SDR83571.1, SDR84119.1, SDR84144.1, SDR84201.1, SDR84249.1, SDR88580.1, ldh, SDR89477.1, leuB, leuD, leuC, ilvD, SDR90564.1, SDR90599.1, ilvC, SDR90635.1, SDR90674.1, leuA, SDR93161.1, SDR94485.1, SDR94515.1, SDR95934.1, SDR97592.1, SDR97638.1, SDR97737.1, SDR97922.1, SDS00745.1, SDS03551.1, hcp, SDS05894.1
Mixed, incl. 4Fe-4S ferredoxin, iron-sulphur binding, conserved site, and Nitrogen metabolism: SDR64898.1, SDR64908.1, SDR65034.1, cutC, cutD, SDR65112.1, SDR66851.1, SDR75323.1, SDR75352.1, SDR76092.1, SDR77627.1, SDR77645.1, SDR77668.1, SDR78723.1, SDR81296.1, SDR82055.1, SDR82331.1, SDR82374.1, SDR83571.1, SDR84144.1, SDR84201.1, SDR84249.1, SDR88580.1, SDR93161.1, SDR94485.1, SDR94515.1, SDR95934.1, SDR97592.1, SDR97638.1, SDR97737.1, SDS00745.1, SDS03551.1, hcp, SDS05894.1
4Fe-4S ferredoxin, iron-sulphur binding, conserved site, and Nitrogen metabolism: SDR65034.1, cutC, cutD, SDR65112.1, SDR75323.1, SDR75352.1, SDR76092.1, SDR77627.1, SDR77645.1, SDR77668.1, SDR81296.1, SDR82055.1, SDR82331.1, SDR82374.1, SDR83571.1, SDR84144.1, SDR84201.1, SDR84249.1, SDR88580.1, SDR93161.1, SDR94485.1, SDR94515.1, SDR97592.1, SDR97638.1, SDR97737.1, SDS00745.1, hcp, SDS05894.1
4Fe-4S ferredoxin, iron-sulphur binding, conserved site, and Oxidoreductase activity, acting on the CH-NH2 group of donors, NAD or NADP as acceptor: SDR65034.1, cutC, cutD, SDR75323.1, SDR75352.1, SDR76092.1, SDR77627.1, SDR77645.1, SDR77668.1, SDR81296.1, SDR82055.1, SDR82331.1, SDR82374.1, SDR83571.1, SDR93161.1, SDR94485.1, SDR94515.1, SDR97592.1, SDR97638.1, SDR97737.1, SDS00745.1, SDS05894.1
4Fe-4S ferredoxin, iron-sulphur binding, conserved site, and Aldehyde dehydrogenase, C-terminal: SDR65034.1, cutC, cutD, SDR75323.1, SDR75352.1, SDR82331.1, SDR82374.1, SDR83571.1, SDR93161.1, SDR97592.1, SDR97638.1, SDR97737.1, SDS00745.1, SDS05894.1
Mixed, incl. Iron hydrogenase, and NADH-ubiquinone oxidoreductase-F iron-sulfur binding region: SDR75323.1, SDR75352.1, SDR82331.1, SDR82374.1, SDR83571.1, SDR93161.1, SDS05894.1
Oxidoreductase activity, acting on the CH-NH2 group of donors, NAD or NADP as acceptor, and Oxidoreductase FAD-binding domain: SDR76092.1, SDR77645.1, SDR77668.1, SDR81296.1, SDR94485.1, SDR94515.1
Alcohol dehydrogenase, iron-type, conserved site, and beta-Alanine metabolism: SDR64898.1, SDR64908.1, SDR66851.1, SDR78723.1, SDR95934.1, SDS03551.1
Valine, leucine and isoleucine biosynthesis, and Tricarboxylic acid cycle: SDR65322.1, fumC, SDR65991.1, SDR66178.1, SDR67525.1, SDR73721.1, SDR74109.1, SDR74727.1, pckA, SDR83008.1, SDR84119.1, ldh, SDR89477.1, leuB, leuD, leuC, ilvD, SDR90564.1, SDR90599.1, ilvC, SDR90635.1, SDR90674.1, leuA, SDR97922.1
Valine, leucine and isoleucine biosynthesis: SDR84119.1, ldh, leuB, leuD, leuC, ilvD, SDR90564.1, SDR90599.1, ilvC, SDR90635.1, SDR90674.1, leuA, SDR97922.1
Branched-chain amino acid biosynthesis: leuB, leuD, leuC, ilvD, SDR90599.1, ilvC, leuA
Ribosome: efp, rpmB, rpmF, SDR71006.1, rpsT, rpsO, tsf, rpsB, rplS, rpsP, rpmA, rplU, tig, rplT, rpmI, infC, SDR79377.1, SDR81577.1, SDR94833.1, rpsD, rpsK, rpsM, SDR94977.1, rplO, rpmD, rpsE, rplR, rplF, rpsH, rpsZ, rplE, rplX, rplN, rpsQ, rpmC, rplP, rpsC, rplV, rpsS, rplB, rplW, rplD, rplC, rpsJ, fusA, rpsG, rpsL, rplL, rplJ, rplA, rplK, rpmG, tuf, rplI, rpsR, rpsF, rpmH, rpmE, rplM, rpsI
Tricarboxylic acid cycle, and L-lactate dehydrogenase: SDR65322.1, fumC, SDR66178.1, SDR67525.1, SDR74727.1, SDR89477.1
Ribosome: efp, rpmB, rpmF, rpsT, rpsO, rpsB, rplS, rpsP, rpmA, rplU, tig, rplT, rpmI, infC, SDR81577.1, SDR94833.1, rpsD, rpsK, rpsM, SDR94977.1, rplO, rpmD, rpsE, rplR, rplF, rpsH, rpsZ, rplE, rplX, rplN, rpsQ, rpmC, rplP, rpsC, rplV, rpsS, rplB, rplW, rplD, rplC, rpsJ, rpsG, rpsL, rplL, rplJ, rplA, rplK, rpmG, rplI, rpsR, rpsF, rpmH, rpmE, rplM, rpsI
acetyl-CoA biosynthetic process, and Acylphosphatase: SDR66143.1, SDR75294.1, ackA, SDR82475.1, buk, buk-2, SDR82785.1, SDR87284.1
